# Sulfur relay system - Gimesia fumaroli
KEGG pathway gfm04122
Organism: Gimesia fumaroli (Prokaryotes > Bacteria > Planctomycetota > Gimesia)
Genes are placed on KEGG's reference pathway by orthology. The organism may not use every step.
Class: Genetic Information Processing > Folding, sorting and degradation

[Interactions and regulation (reference wiring, genes placed by orthology)]
cysO group (cysO, Enr17x_57310 [moaD], Enr17x_26590 [moaD], Enr17x_53000 [moaD]) binds moeB_3/moeZ_2/Enr17x_42200 [moeB].
cysO group activates moaE.
nifS/iscS activates moeB_3/moeZ_2/Enr17x_42200 [moeB].

[Genes]
nifS (Enr17x_02700): Cysteine desulfurase [K04487; EC 2.8.1.7]
iscS (Enr17x_04630): Cysteine desulfurase [K04487; EC 2.8.1.7]
mnmA (Enr17x_11040): tRNA-specific 2-thiouridylase MnmA [K00566; EC 2.8.1.13]
moaE (Enr17x_53010): Molybdopterin synthase catalytic subunit [K03635; EC 2.8.1.12]
moaA_3 (Enr17x_53020): Cyclic pyranopterin monophosphate synthase [K03639; EC 4.1.99.22]
Enr17x_57310: hypothetical protein [K03636]
cysO (Enr17x_14150): Sulfur carrier protein CysO [K03636]
Enr17x_26590: ThiS family protein [K03636]
Enr17x_53000: molybdopterin synthase small subunit [K03636]
moeB_3 (Enr17x_61150): Molybdopterin-synthase adenylyltransferase [K21029; EC 2.7.7.80]
Enr17x_42200: thiamine biosynthesis protein ThiF [K21029; EC 2.7.7.80]
moeZ_2 (Enr17x_18180): putative adenylyltransferase/sulfurtransferase MoeZ [K21147; EC 2.7.7.80, 2.7.7.-, 2.8.1.11, 2.8.1.-]
moaC (Enr17x_09500): Cyclic pyranopterin monophosphate synthase accessory protein [K03637; EC 4.6.1.17]
mog (Enr17x_39460): Molybdopterin adenylyltransferase [K03831; EC 2.7.7.75]
Enr17x_01420: sulfur carrier protein ThiS [K03154]
